Pathway: Phosphonate and phosphinate metabolism - Gambusia affinis (western mosquitofish)
KEGG pathway gaf00440
Organism: Gambusia affinis (western mosquitofish) (Eukaryotes > Animals > Fishes > other Teleostei)
Derived from the reference map by orthology, which does not show that the pathway is active here.
Class: Metabolism > Metabolism of other amino acids

Natural products containing carbon-phosphorous bonds, so-called C-P compounds, are derivatives of phosphonate and phosphinate with substitution of alkyl group for hydrogen of phosphorus-hydrogen bonds. C-P compounds have been found in many organisms, but only protists and bacteria, mostly Actinobacteria, have biosynthetic capacity. A common reaction in the biosynthetic pathway is C-P bond forming reaction from phosphoenolpyruvate (PEP) to phosphonopyruvate (PnPy) catalyzed by PEP phosphomutase. 2-Aminoethylphosphonate (AEP) is the most abundant C-P compound in the natural world. AEP derivatives include phosphonoprotein, phosphonoglycan, and phosphonolipid. Other known C-P compounds are bioactive substances used in medicine (antibiotics) and agriculture (herbicide) such as fosfomycin, FR-33289, rhizocticin, and bialaphos.

Reactions
2-Aminoethylphosphonate => CMP-2-aminoethylphosphonate. CTP + 2-Aminoethylphosphonate <=> Diphosphate + CMP-2-aminoethylphosphonate (R04247, EC 2.7.7.14). Catalysed by ethanolamine-phosphate cytidylyltransferase: pcyt2 (122829662), 122821797.
CMP-2-aminoethylphosphonate => Diacylglyceryl-2-aminoethylphosphonate. CMP-2-aminoethylphosphonate + 1,2-Diacyl-sn-glycerol <=> CMP + Diacylglyceryl-2-aminoethylphosphonate (R04920, EC 2.7.8.1). Catalysed by ethanolaminephosphotransferase: selenoi (122825248); choline/ethanolamine phosphotransferase: cept1b (122834012).
N-Trimethyl-2-aminoethylphosphonate => CMP-N-trimethyl-2-aminoethylphosphonate. CTP + N-Trimethyl-2-aminoethylphosphonate <=> Diphosphate + CMP-N-trimethyl-2-aminoethylphosphonate (R02590, EC 2.7.7.15). Catalysed by choline-phosphate cytidylyltransferase: pcyt1aa (122841559), pcyt1bb (122844463), 122823899.
CMP-N-trimethyl-2-aminoethylphosphonate => Diacylglyceryl-N-trimethyl-2-aminoethylphosphonate. CMP-N-trimethyl-2-aminoethylphosphonate + 1,2-Diacyl-sn-glycerol <=> CMP + Diacylglyceryl-N-trimethyl-2-aminoethylphosphonate (R04922, EC 2.7.8.2). Catalysed by diacylglycerol cholinephosphotransferase: chpt1 (122826200); choline/ethanolamine phosphotransferase: cept1b.

Compounds on the reference map, across all species
Pyruvate; Acetate; Glycine; Formate; Phosphoenolpyruvate; Acetaldehyde; D-Ribose 5-phosphate; D-Ribose 1,5-bisphosphate; Methane; 3-Phosphonopyruvate; Phosphonoacetaldehyde; 2-Aminoethylphosphonate; L-Phosphinothricin; 2-Amino-3-phosphonopropanoate; CMP-2-aminoethylphosphonate; CMP-N-trimethyl-2-aminoethylphosphonate; Diacylglyceryl-2-aminoethylphosphonate; Diacylglyceryl-N-trimethyl-2-aminoethylphosphonate; Lipophosphonoglycan; (2-Amino-1-hydroxyethyl)phosphonate; N-Monomethyl-2-aminoethylphosphonate; N-Dimethyl-2-aminoethylphosphonate; Ceramide 2-aminoethylphosphonate; Phosphonoacetate; Ciliatocholate; 1-Carboxyvinyl carboxyphosphonate; 3-(Hydrohydroxyphosphoryl)pyruvate; 2-Hydroxyethylphosphonate; Hydroxymethylphosphonate; Phosphonoformate; Bialaphos; N-Trimethyl-2-aminoethylphosphonate; Rhizocticin B; 2-Oxo-4-phosphonobutanoate; FR 900098; Formylphosphonate; Rhizocticin A; Phosphonoformyl-CMP; 2-Phosphinomethylmalate; Deamino-alpha-keto-demethylphosphinothricin; N-Acetyldemethylphosphinothricin; N-Acetyldemethylphosphinothricin tripeptide; N-Acetylbialaphos; N-Acetylphosphinothricin; Rhizocticin C; Rhizocticin D; Demethylphosphinothricin; Methylphosphonate; alpha-D-Ribose 1-methylphosphonate 5-triphosphate; alpha-D-Ribose 1-methylphosphonate 5-phosphate; alpha-D-Ribose 1,2-cyclic phosphate 5-phosphate; D-Ribose 2,5-bisphosphate; 3-Phosphinomethylmalate; 2-Acetamidoethylphosphonate; N-Ethylacetamide; (R)-2-(Phosphonomethyl)malate

Related pathways
Glycolysis / Gluconeogenesis; Pentose phosphate pathway; Glycine, serine and threonine metabolism
